MapMan bin: Chromatin organisation > chromatin remodeling complexes > ATPase core components > SSO1653-like group > Mot1 chromatin remodeling factor
Species: Cyanidioschyzon merolae
Database: MapMan bin assignment (Mercator4 X4, Ensembl Plants 39)
Identifier: 12.4.1.4.2
Parent bin: Chromatin organisation > chromatin remodeling complexes > ATPase core components > SSO1653-like group

Genes assigned to this bin (1):
- CYME_CMS464C (TBP-associated factor 172, similar to SWI2/SNF2 family)
